Bacillus velezensis LPL-K103

Carbohydrate-active enzymes of this genome, by CAZy family (locus or protein name [GenBank protein]).
Taxonomy ID: 492670
Lineage: cellular organisms; Bacteria; Bacillati; Bacillota; Bacilli; Caryophanales; Bacillaceae; Bacillus; Bacillus subtilis group; Bacillus amyloliquefaciens group
Glycoside Hydrolases (GH) in 36 proteins; GlycosylTransferases (GT) in 36 proteins; Polysaccharide Lyases (PL) in 3 proteins; Carbohydrate Esterases (CE) in 8 proteins; Auxiliary Activitys (AA) in 1 proteins; Carbohydrate-Binding Modules (CBM) in 19 proteins

GH1 (4): SB21_06300 (LacG) [QCE18025.1]; SB21_01785 [QCE17241.1]; SB21_18815 (AscB) [QCE20264.1]; SB21_18615 [QCE20226.1]
GH3 (1): SB21_01065 [QCE17120.1]
GH4 (3): SB21_04280 [QCE17678.1]; SB21_18535 [QCE20212.1]; SB21_14020 [QCE19413.1]
GH5+CBM3 (1): SB21_09455 [QCE18606.1]
GH11 (1): SB21_17555 [QCE20033.1]
GH13 (2): SB21_14615 [QCE19498.1]; SB21_01540 [QCE17197.1]
GH13+CBM26 (1): SB21_01630 [QCE17214.1]
GH16 (1): SB21_18755 [QCE20252.1]
GH18 (1): SB21_07130 [QCE18180.1]
GH23 (3): SB21_09840 [QCE18676.1]; SB21_02700 [QCE17400.1]; SB21_06010 [QCE17974.1]
GH26 (1): SB21_18630 [QCE20229.1]
GH30 (2): SB21_09475 [QCE18610.1]; SB21_10085 [QCE18718.1]
GH32 (3): SB21_16540 [QCE19845.1]; SB21_18295 [QCE20169.1]; SB21_19450 [QCE20580.1]
GH43 (1): SB21_18835 [QCE20268.1]
GH43+CBM6 (1): SB21_09480 [QCE18611.1]
GH43+CBM91 (1): SB21_09075 [QCE18537.1]
GH46 (1): SB21_15475 [QCE19656.1]
GH51 (1): SB21_13175 [QCE19263.1]
GH53 (1): SB21_06270 [QCE18019.1]
GH68 (1): SB21_19445 [QCE20374.1]
GH73 (2): SB21_14530 [QCE19484.1]; SB21_17115 [QCE19953.1]
GH171 (1): SB21_01060 [QCE17119.1]
GT1 (3): SB21_09995 [QCE18702.1]; SB21_03175 [QCE17482.1]; SB21_06370 [QCE20473.1]
GT2 (14): SB21_10210 [QCE18737.1]; SB21_18265 [QCE20163.1]; SB21_04460 [QCE17711.1]; SB21_06825 [QCE18124.1]; SB21_17095 [QCE19950.1]; SB21_16420 [QCE19826.1]; SB21_06695 [QCE18099.1]; SB21_16410 [QCE19824.1]; SB21_17010 [QCE19935.1]; SB21_17140 [QCE19957.1]; SB21_18235 [QCE20157.1]; SB21_16435 [QCE19829.1]; SB21_03880 [QCE17603.1]; SB21_03915 [QCE17609.1]
GT4 (6): SB21_19375 [QCE20360.1]; SB21_17005 [QCE19934.1]; SB21_16430 [QCE19828.1]; SB21_19390 [QCE20363.1]; SB21_10645 (BshA) [QCE18817.1]; SB21_17030 [QCE19939.1]
GT8 (1): SB21_18480 [QCE20202.1]
GT26 (1): SB21_17105 [QCE19952.1]
GT28 (2): SB21_10345 [QCE18762.1]; SB21_07895 (MurG) [QCE18321.1]
GT51 (2): SB21_14740 [QCE19520.1]; SB21_05350 [QCE17857.1]
GT119 (4): SB21_18330 [QCE20175.1]; SB21_07890 (SpovE) [QCE18320.1]; SB21_17505 (FtsW) [QCE20025.1]; SB21_07705 [QCE18285.1]
GT122 (1): SB21_16425 [QCE19827.1]
GTnc (2): SB21_03885 [QCE20455.1]; SB21_03875 [QCE17602.1]
PL1 (2): SB21_03965 [QCE17618.1]; SB21_18800 [QCE20261.1]
PL9 (1): SB21_16855 [QCE19904.1]
CE4 (5): SB21_05105 [QCE17813.1]; SB21_08640 [QCE18460.1]; SB21_04200 (PdaA) [QCE17662.1]; SB21_00945 (PdaB) [QCE17110.1]; SB21_12340 [QCE19121.1]
CE7 (1): SB21_01700 [QCE17228.1]
CE9 (1): SB21_16735 (NagA) [QCE19881.1]
CE14 (1): SB21_10650 (Bshb1) [QCE18818.1]
AA10 (1): SB21_09180 [QCE18555.1]
CBM50 (9): SB21_10915 [QCE18869.1]; SB21_06460 [QCE18056.1]; SB21_07125 [QCE18179.1]; SB21_12970 [QCE19230.1]; SB21_07260 [QCE20477.1]; SB21_12830 (SafA) [QCE19205.1]; SB21_06655 [QCE18091.1]; SB21_07120 [QCE18178.1]; SB21_06590 [QCE18079.1]
CBM50+CBM50 (2): SB21_05000 [QCE17792.1]; SB21_09870 [QCE18681.1]
CBM50+CBM50+CBM50+CBM50 (1): SB21_09990 [QCE18701.1]
CBM50+CBM50+CBM50+CBM50+CBM50 (1): SB21_04975 [QCE17787.1]
CBM50+CBM50+GH18 (2): SB21_00115 [QCE16972.1]; SB21_06875 [QCE18134.1]